Organism: Microlunatus antarcticus. Proteins placed by automatic annotation (unreviewed entries).

Sub-pathway: betaine aldehyde from choline (cytochrome c reductase route)
Step 1 of 1: choline dehydrogenase (EC 1.1.99.1). Genes: FHX39_001695 (A0A7W5P7E0)
  choline + A = betaine aldehyde + AH2 [RHEA:17433]

Pathway: betaine biosynthesis via choline pathway (amine and polyamine biosynthesis) in Microlunatus antarcticus.
